Pathway: Streptomycin biosynthesis - Paraperibacillus marinus
KEGG pathway pmaf00521
Organism: Paraperibacillus marinus (Prokaryotes > Bacteria > Bacilli > Paraperibacillus)
Projected from a reference pathway through KEGG orthologs, so not all of it need apply to this organism.
Only part of this genome's gene assignments is listed here.
Class: Metabolism > Biosynthesis of other secondary metabolites

Reactions:
D-Glucose => D-Glucose 6-phosphate. ATP + D-Glucose <=> ADP + D-Glucose 6-phosphate (R00299, EC 2.7.1.2). Catalysed by glucokinase: V1498_06605.
